Isopentenyl diphosphate biosynthesis via mevalonate pathway in Motacilla alba

Class: Isoprenoid biosynthesis. Proteins placed by automatic annotation (unreviewed entries).

Sub-pathway: isopentenyl diphosphate from (R)-mevalonate
Step 1 of 3: mevalonate kinase (EC 2.7.1.36). Genes: Mvk (MOTALB_R04863, A0A7K5C9R1)
  (R)-mevalonate + ATP = (R)-5-phosphomevalonate + ADP + H(+) [RHEA:17065]

Not placed at a step:
Other members. Genes: Pmvk (MOTALB_R06137, A0A7K5BRL8)
